Dimethylallyl diphosphate biosynthesis in Alternaria burnsii

Class: Isoprenoid biosynthesis. Proteins placed by automatic annotation (unreviewed entries).

Sub-pathway: dimethylallyl diphosphate from isopentenyl diphosphate
Step 1 of 1: isopentenyl-diphosphate Delta-isomerase (EC 5.3.3.2). Genes: GT037_011064 (A0A8H7AWU7)
  isopentenyl diphosphate = dimethylallyl diphosphate [RHEA:23284]
